MapMan bin: RNA biosynthesis > DNA-dependent RNA polymerase (Pol) complexes > Pol I catalytic components > subunit 2
Species: Avicennia marina
Database: MapMan bin assignment (PLAZA 5.0)
Identifier: 15.1.1.2
Parent bin: RNA biosynthesis > DNA-dependent RNA polymerase (Pol) complexes > Pol I catalytic components

Genes assigned to this bin (1):
- MSTRG.23938
